Lysine metabolism in Loktanella atrilutea DSM 29326
Subsystem of EMBL GEMs Loktanella atrilutea DSM 29326, a genome-scale metabolic model of Loktanella atrilutea DSM 29326. It holds 6 reactions and 7 genes.
The model file names no subsystems; reactions are grouped by the subsystem or pathway that their identifiers have in BiGG, VMH, KEGG or MetaCyc, so a group may be only a fragment of its pathway.

reaction | equation | compartment | EC | gene rule | PMID
LYSMO: Lysine oxygenase | L-Lysine + O2 => CO2 + H+ + H2O + 5-Aminopentanamide | cytosol | 1.13.12.2 | WP_072857926.1 | -
APENTAMAH | H2O + 5-Aminopentanamide => 5-Aminopentanoate + Ammonia | cytosol | 3.5.1.30 | WP_072857929.1 | -
APTNAT: 5-aminopentanoate:2-oxoglutarate aminotransferase | 2-Oxoglutarate + 5-Aminopentanoate <=> L-Glutamate + 5-Oxopentanoate | cytosol | 2.6.1.48 | WP_084114372.1 | -
OXPTNDH: Glutarate-semialdehyde:NAD+ oxidoreductase | H2O + Nicotinamide adenine dinucleotide + 5-Oxopentanoate => 2 H+ + Nicotinamide adenine dinucleotide - reduced + Glutarate | cytosol | 1.2.1.20 | WP_072856590.1 or WP_072857978.1 | -
GLCOAS: Glutaryl-CoA synthetase | ATP + Coenzyme A + Glutarate => ADP + Phosphate + Glutaryl-CoA | cytosol | 6.2.1.6 | WP_072856551.1 | -
GLUTCOADHc: Glutaryl-CoA dehydrogenase (citosol) | Flavin adenine dinucleotide oxidized + H+ + Glutaryl-CoA => Crotonoyl-CoA + CO2 + Flavin adenine dinucleotide reduced | cytosol | 1.3.99.7 | WP_072858534.1 | -

Genes: WP_072857929.1, WP_084114372.1, WP_072856551.1, WP_072858534.1, WP_072857926.1, WP_072856590.1, WP_072857978.1